MapMan bin: RNA processing > organelle machinery > pre-mRNA splicing > mitochondrial RNA splicing > group-II intron splicing > trans-splicing factor (OTP43)
Species: Glycine max
Database: MapMan bin assignment (PLAZA 5.0)
Identifier: 16.11.4.2.1.6
Parent bin: RNA processing > organelle machinery > pre-mRNA splicing > mitochondrial RNA splicing > group-II intron splicing

Genes assigned to this bin (2):
- LOC100306721 (pentatricopeptide repeat-containing protein At1g74900, mitochondrial)
- LOC100808784 (pentatricopeptide repeat-containing protein At1g74900, mitochondrial)
